Galactose metabolism - Thermobacillus composti
KEGG pathway tco00052
Organism: Thermobacillus composti (Prokaryotes > Bacteria > Bacilli > Thermobacillus)
Derived from the reference map by orthology, which does not show that the pathway is active here.
Class: Metabolism > Carbohydrate metabolism

Galactose degradation, Leloir pathway, galactose => alpha-D-glucose-1P (module M00632, complete in this genome):
1. D-Galactose <=> alpha-D-Galactose (R10619, EC 5.1.3.3). Catalysed by aldose 1-epimerase: Theco_1315.
2. alpha-D-Galactose => alpha-D-Galactose 1-phosphate. ATP + alpha-D-Galactose <=> ADP + alpha-D-Galactose 1-phosphate (R01092, EC 2.7.1.6). Catalysed by galactokinase: Theco_0956.
3. alpha-D-Galactose 1-phosphate + UDP-glucose <=> UDP-alpha-D-galactose + D-Glucose 1-phosphate. UDP-glucose + alpha-D-Galactose 1-phosphate <=> D-Glucose 1-phosphate + UDP-alpha-D-galactose (R00955, EC 2.7.7.12). Catalysed by UDPglucose--hexose-1-phosphate uridylyltransferase: Theco_0958.
4. UDP-alpha-D-galactose <=> UDP-glucose. UDP-glucose <=> UDP-alpha-D-galactose (R00291, EC 5.1.3.2). Catalysed by UDP-glucose 4-epimerase: Theco_0957, Theco_3166, Theco_3920.

Further reactions:
- D-Tagatose 6-phosphate <=> D-Tagatose 1,6-bisphosphate. D-Tagatose 6-phosphate + ATP <=> D-Tagatose 1,6-bisphosphate + ADP (R03236, EC 2.7.1.11). Catalysed by 6-phosphofructokinase 1: Theco_1422.
- D-Tagatose 6-phosphate <=> D-Tagatose 1,6-bisphosphate. CTP + D-Tagatose 6-phosphate <=> CDP + D-Tagatose 1,6-bisphosphate (R03237, EC 2.7.1.11). Catalysed by 6-phosphofructokinase 1: Theco_1422.
- D-Tagatose 6-phosphate <=> D-Tagatose 1,6-bisphosphate. UTP + D-Tagatose 6-phosphate <=> UDP + D-Tagatose 1,6-bisphosphate (R03238, EC 2.7.1.11). Catalysed by 6-phosphofructokinase 1: Theco_1422.
- D-Tagatose 6-phosphate <=> D-Tagatose 1,6-bisphosphate. ITP + D-Tagatose 6-phosphate <=> IDP + D-Tagatose 1,6-bisphosphate (R03239, EC 2.7.1.11). Catalysed by 6-phosphofructokinase 1: Theco_1422.
- D-Galactose <=> D-Tagatose (R13545, EC 5.3.1.4). Catalysed by L-arabinose isomerase: Theco_0990.
- Lactose => alpha-D-Glucose + D-Galactose. Lactose + H2O <=> alpha-D-Glucose + D-Galactose (R01678, EC 3.2.1.23). Catalysed by beta-galactosidase: Theco_0925, Theco_2389.
- alpha-D-Glucose <=> alpha-D-Glucose 6-phosphate. ATP + alpha-D-Glucose <=> ADP + alpha-D-Glucose 6-phosphate (R01786, EC 2.7.1.2). Catalysed by glucokinase: Theco_1248, Theco_1625, Theco_3497.
- Galactan => D-Galactose. Galactan + H2O <=> D-Galactose + Galactan (R01105, EC 3.2.1.23). Catalysed by beta-galactosidase: Theco_0925, Theco_2389; beta-galactosidase: Theco_0461, Theco_1539, Theco_3376.
- alpha-D-Galactosyl-(1->3)-1D-myo-inositol <=> D-Galactose + myo-Inositol. alpha-D-Galactosyl-(1->3)-1D-myo-inositol + H2O <=> myo-Inositol + D-Galactose (R01194, EC 3.2.1.22). Catalysed by alpha-galactosidase: Theco_0425; alpha-galactosidase: Theco_0500, Theco_1500.
- Raffinose => Sucrose. Raffinose + H2O <=> D-Galactose + Sucrose (R01103, EC 3.2.1.22). Catalysed by alpha-galactosidase: Theco_0425; alpha-galactosidase: Theco_0500, Theco_1500.
- Sucrose => D-Glucose + D-Fructose. Sucrose + H2O <=> D-Fructose + D-Glucose (R00801, EC 3.2.1.26). Catalysed by beta-fructofuranosidase: Theco_0593.
- Raffinose => Melibiose. Raffinose + H2O <=> Melibiose + D-Fructose (R02410, EC 3.2.1.26). Catalysed by beta-fructofuranosidase: Theco_0593.
- Melibiose => D-Galactose + D-Glucose. Melibiose + H2O <=> D-Galactose + D-Glucose (R01101, EC 3.2.1.22). Catalysed by alpha-galactosidase: Theco_0425; alpha-galactosidase: Theco_0500, Theco_1500.
- Stachyose => D-Galactose + Raffinose. Stachyose + H2O <=> Raffinose + D-Galactose (R03634, EC 3.2.1.22). Catalysed by alpha-galactosidase: Theco_0425; alpha-galactosidase: Theco_0500, Theco_1500.
- Stachyose => D-Gal alpha 1->6D-Gal alpha 1->6D-Glucose. Stachyose + H2O <=> D-Gal alpha 1->6D-Gal alpha 1->6D-Glucose + D-Fructose (R03635, EC 3.2.1.26). Catalysed by beta-fructofuranosidase: Theco_0593.
- D-Gal alpha 1->6D-Gal alpha 1->6D-Glucose => Melibiose + D-Galactose. D-Gal alpha 1->6D-Gal alpha 1->6D-Glucose + H2O <=> D-Galactose + Melibiose (R05549, EC 3.2.1.22). Catalysed by alpha-galactosidase: Theco_0425; alpha-galactosidase: Theco_0500, Theco_1500.
- D-Glucose 1-phosphate <=> UDP-glucose. UTP + D-Glucose 1-phosphate <=> Diphosphate + UDP-glucose (R00289, EC 2.7.7.9). Catalysed by UTP--glucose-1-phosphate uridylyltransferase: Theco_3183, Theco_3245.
- D-Glucose 1-phosphate <=> alpha-D-Glucose 6-phosphate (R00959, EC 5.4.2.2). Catalysed by phosphoglucomutase: Theco_3831.
- 3-beta-D-Galactosyl-sn-glycerol <=> Glycerol + D-Galactose. 3-beta-D-Galactosyl-sn-glycerol + H2O <=> D-Galactose + Glycerol (R01104, EC 3.2.1.22). Catalysed by alpha-galactosidase: Theco_0425; alpha-galactosidase: Theco_0500, Theco_1500.
- Epimelibiose <=> D-Mannose + D-Galactose. Epimelibiose + H2O <=> D-Mannose + D-Galactose (R01329, EC 3.2.1.22). Catalysed by alpha-galactosidase: Theco_0425; alpha-galactosidase: Theco_0500, Theco_1500.
- Melibiitol <=> D-Sorbitol + D-Galactose. Melibiitol + H2O <=> D-Sorbitol + D-Galactose (R02926, EC 3.2.1.22). Catalysed by alpha-galactosidase: Theco_0425; alpha-galactosidase: Theco_0500, Theco_1500.

Modules complete in this genome:
- Galactose degradation, Leloir pathway, galactose => alpha-D-glucose-1P (M00632)
- UDP-Gal biosynthesis, Gal => UDP-Gal (M00554)
